# Aminoacyl-tRNA biosynthesis - Ferrigenium kumadai
KEGG pathway fku00970
Organism: Ferrigenium kumadai (Prokaryotes > Bacteria > Betaproteobacteria > Ferrigenium)
The steps and any description are KEGG's general ones. This genome's genes are matched to them by orthology.
Class: Genetic Information Processing > Translation

## Reactions
- L-Asparaginyl-tRNA(Asn) => L-Aspartyl-tRNA(Asn). L-Asparaginyl-tRNA(Asn) + L-Glutamate + Orthophosphate + ADP <=> L-Aspartyl-tRNA(Asn) + L-Glutamine + ATP + H2O (R04212, EC 6.3.5.6). Catalysed by aspartyl-tRNA(Asn)/glutamyl-tRNA(Gln) amidotransferase subunit A: gatA (FGKAn22_01380); aspartyl-tRNA(Asn)/glutamyl-tRNA(Gln) amidotransferase subunit B: gatB (FGKAn22_01370); aspartyl-tRNA(Asn)/glutamyl-tRNA(Gln) amidotransferase subunit C: gatC (FGKAn22_01390).
- Glutaminyl-tRNA => L-Glutamyl-tRNA(Gln). Glutaminyl-tRNA + L-Glutamate + Orthophosphate + ADP <=> L-Glutamyl-tRNA(Gln) + L-Glutamine + ATP + H2O (R03905, EC 6.3.5.7). Catalysed by aspartyl-tRNA(Asn)/glutamyl-tRNA(Gln) amidotransferase subunit A: gatA; aspartyl-tRNA(Asn)/glutamyl-tRNA(Gln) amidotransferase subunit B: gatB; aspartyl-tRNA(Asn)/glutamyl-tRNA(Gln) amidotransferase subunit C: gatC.
- L-Glutamate => L-Glutamyl-tRNA(Glu). tRNA(Glu) + L-Glutamate + ATP <=> L-Glutamyl-tRNA(Glu) + Diphosphate + AMP (R05578, EC 6.1.1.17). Catalysed by glutamyl-tRNA synthetase: gltX (FGKAn22_14170).

## Other genes on the map
- FGKAn22_t00040: tRNA-Ala [K14218]
- FGKAn22_t00060: tRNA-Ala [K14218]
- FGKAn22_t00130: tRNA-Ala [K14218]
- FGKAn22_t00350: tRNA-Ala [K14218]
- FGKAn22_t00020: tRNA-Arg [K14219]
- FGKAn22_t00160: tRNA-Arg [K14219]
- FGKAn22_t00170: tRNA-Arg [K14219]
- FGKAn22_t00230: tRNA-Arg [K14219]
- FGKAn22_t00380: tRNA-Arg [K14219]
- FGKAn22_t00180: tRNA-Asn [K14220]
- FGKAn22_t00190: tRNA-Asp [K14221]
- FGKAn22_t00280: tRNA-Asp [K14221]
- FGKAn22_t00260: tRNA-Cys [K14222]
- FGKAn22_t00420: tRNA-Gln [K14223]
- FGKAn22_t00330: tRNA-Glu [K14224]
- FGKAn22_t00340: tRNA-Glu [K14224]
- FGKAn22_t00010: tRNA-Gly [K14225]
- FGKAn22_t00270: tRNA-Gly [K14225]
- FGKAn22_t00450: tRNA-Gly [K14225]
- FGKAn22_t00490: tRNA-Gly [K14225]
- FGKAn22_t00240: tRNA-His [K14226]
- FGKAn22_t00050: tRNA-Ile [K14227]
- FGKAn22_t00120: tRNA-Ile [K14227]
- FGKAn22_t00090: tRNA-Leu [K14228]
- FGKAn22_t00250: tRNA-Leu [K14228]
- FGKAn22_t00300: tRNA-Leu [K14228]
- FGKAn22_t00310: tRNA-Leu [K14228]
- FGKAn22_t00320: tRNA-Leu [K14228]
- FGKAn22_t00390: tRNA-Leu [K14228]
- FGKAn22_t00140: tRNA-Lys [K14229]
- FGKAn22_t00410: tRNA-Lys [K14229]
- FGKAn22_t00110: tRNA-Met [K14230]
- FGKAn22_t00470: tRNA-Met [K14230]
- FGKAn22_t00480: tRNA-Met [K14230]
- FGKAn22_t00030: tRNA-Phe [K14231]
- FGKAn22_t00210: tRNA-Pro [K14232]
- FGKAn22_t00220: tRNA-Pro [K14232]
- FGKAn22_t00500: tRNA-Pro [K14232]
- FGKAn22_t00070: tRNA-Ser [K14233]
- FGKAn22_t00080: tRNA-Ser [K14233]
- FGKAn22_t00150: tRNA-Ser [K14233]
- FGKAn22_t00370: tRNA-Ser [K14233]
- FGKAn22_t00100: tRNA-Thr [K14234]
- FGKAn22_t00400: tRNA-Thr [K14234]
- FGKAn22_t00440: tRNA-Thr [K14234]
- FGKAn22_t00430: tRNA-Trp [K14235]
- FGKAn22_t00460: tRNA-Tyr [K14236]
- FGKAn22_t00200: tRNA-Val [K14237]
- FGKAn22_t00290: tRNA-Val [K14237]
- FGKAn22_t00360: tRNA-Val [K14237]
